S-adenosyl-L-methionine biosynthesis in Otus sunia

Class: Amino-acid biosynthesis. Proteins placed by automatic annotation (unreviewed entries).

Sub-pathway: S-adenosyl-L-methionine from L-methionine
Step 1 of 1: methionine adenosyltransferase (EC 2.5.1.6). Genes: ENSOSUG00000006747.1 (A0A8C8AQ59), ENSOSUG00000010578.1 (A0A8C8B4N9)
  L-methionine + ATP + H2O = S-adenosyl-L-methionine + phosphate + diphosphate [RHEA:21080]

Not placed at a step:
Other members. Genes: ENSOSUG00000012423.1 (A0A8C8BDY6), ENSOSUG00000014943.1 (A0A8C8BKZ6)
